RNA processing > organelle machinery > pre-mRNA splicing > mitochondrial RNA splicing
Brassica rapa, MapMan bin assignment (PLAZA 5.0)

Identifier: 16.11.4.2
Parent bin: RNA processing > organelle machinery > pre-mRNA splicing
Child terms with annotated genes: RNA processing > organelle machinery > pre-mRNA splicing > mitochondrial RNA splicing > group-II intron splicing (16); RNA processing > organelle machinery > pre-mRNA splicing > mitochondrial RNA splicing > splicing factor (RUG3) (1); RNA processing > organelle machinery > pre-mRNA splicing > mitochondrial RNA splicing > splicing factor (ABO5) (1); RNA processing > organelle machinery > pre-mRNA splicing > mitochondrial RNA splicing > splicing factor (MID1) (1); RNA processing > organelle machinery > pre-mRNA splicing > mitochondrial RNA splicing > splicing factor (MTL1) (1); RNA processing > organelle machinery > pre-mRNA splicing > mitochondrial RNA splicing > splicing factor (SLO3) (1); RNA processing > organelle machinery > pre-mRNA splicing > mitochondrial RNA splicing > splicing factor (CFM9) (2)

RNA processing > organelle machinery > pre-mRNA splicing > mitochondrial RNA splicing > group-II intron splicing (16):
BraA07t31598Z, BraA09t35696Z, BraA06t27414Z, BraA10t45251Z, BraA01t03408Z, BraA01t02415Z, BraA01t02412Z, BraA05t21519Z, BraA02t06420Z, BraA02t06063Z, BraA07t31560Z, BraA03t13111Z, BraA09t39172Z, BraSC77t46661Z, BraA04t18441Z, BraA05t19403Z

RNA processing > organelle machinery > pre-mRNA splicing > mitochondrial RNA splicing > splicing factor (RUG3) (1):
BraA03t13780Z

RNA processing > organelle machinery > pre-mRNA splicing > mitochondrial RNA splicing > splicing factor (ABO5) (1):
- BraA05t20827Z

RNA processing > organelle machinery > pre-mRNA splicing > mitochondrial RNA splicing > splicing factor (MID1) (1):
BraA10t42760Z

RNA processing > organelle machinery > pre-mRNA splicing > mitochondrial RNA splicing > splicing factor (MTL1) (1):
- BraA02t09251Z

RNA processing > organelle machinery > pre-mRNA splicing > mitochondrial RNA splicing > splicing factor (SLO3) (1):
BraA09t40767Z

RNA processing > organelle machinery > pre-mRNA splicing > mitochondrial RNA splicing > splicing factor (CFM9) (2):
BraA02t08556Z, BraA06t27031Z
